# RNA processing > pre-mRNA splicing > U2-type-intron-specific major spliceosome > U2 small nuclear ribonucleoprotein particle (snRNP) > pre-mRNA splicing factor (SPF31)

Organism: Lactuca sativa
Source: MapMan bin assignment (PLAZA 5.0)

Genes assigned to this bin (1):
- Lsat_1_v5_gn_3_114781

Identifier: 16.2.1.2.7
Parent bin: RNA processing > pre-mRNA splicing > U2-type-intron-specific major spliceosome > U2 small nuclear ribonucleoprotein particle (snRNP)
